Glycerophospholipid metabolism in Paraclostridium bifermentans MGYG HGUT 00024 (part 1 of 2)
Subsystem of AGORA2 Paraclostridium bifermentans MGYG HGUT 00024, a genome-scale metabolic model of Paraclostridium bifermentans MGYG HGUT 00024, version 2.01. It holds 152 reactions and 23 genes.
Reactions are grouped by the subsystem they have in other AGORA2 strains.

1. 1,3-propanediol dehydrogenase, reversible (13PPDHr), EC 1.1.1.202
   3-Hydroxypropanal + H+ + NADH ⇌ Propane-1,3-diol + NAD+  (cytoplasm)
   Genes: Paraclostridium_bifermentans_MGYG_HGUT_00024__.RAST.CDS.3006

2. 14-methyl-hexa-decanoyl-ACP[acyl-carrier-protein] transferase (AIHPDCOATA), EC 2.3.1.180
   14-methyl-hexa-decanoyl-ACP + CoA ⇌ acyl carrier protein + fa12coa,Anteiso-C17:0 CoA Anteisoheptadecanoyl-CoA  (cytoplasm)
   Genes: Paraclostridium_bifermentans_MGYG_HGUT_00024__.RAST.CDS.142

3. 2-methylbutanoyl-CoA[acyl-carrier-protein] transferase (2MBCOATA), EC 2.3.1.180
   2-methylbutanoyl-CoA(4-) + acyl carrier protein ⇌ 2-methylbutanoyl-ACP,2-methylbutyryl-ACP + CoA  (cytoplasm)
   Genes: Paraclostridium_bifermentans_MGYG_HGUT_00024__.RAST.CDS.142

4. 12-methyl-tetra-decanoyl-ACP[acyl-carrier-protein] transferase (AIPDCOATA), EC 2.3.1.180
   12-methyl-tetra-decanoyl-ACP + CoA ⇌ acyl carrier protein + fa4coa,Anteiso-C15:0 CoA Anteisopentadecanoyl-CoA  (cytoplasm)
   Genes: Paraclostridium_bifermentans_MGYG_HGUT_00024__.RAST.CDS.142

5. 2-methylpropionyl-CoA[acyl-carrier-protein] transferase (IBCOATA), EC 2.3.1.180
   acyl carrier protein + isobutyryl-CoA(4-) ⇌ 2-methylpropionyl-ACP,isobutyryl-ACP + CoA  (cytoplasm)
   Genes: Paraclostridium_bifermentans_MGYG_HGUT_00024__.RAST.CDS.142

6. 14-methyl-pentadecanoyl-ACP[acyl-carrier-protein] transferase (IHDCOATA), EC 2.3.1.180
   14-methyl-pentadecanoyl-ACP + CoA ⇌ acyl carrier protein + fa6coa,Iso-C16:0 CoA Isohexadecanoyl-CoA  (cytoplasm)
   Genes: Paraclostridium_bifermentans_MGYG_HGUT_00024__.RAST.CDS.142

7. 15-methyl-hexa-decanoyl-ACP[acyl-carrier-protein] transferase (IHPDCOATA), EC 2.3.1.180
   15-methyl-hexa-decanoyl-ACP + CoA ⇌ acyl carrier protein + fa11coa, Iso-C17:0 CoA Isoheptadecanoyl-CoA  (cytoplasm)
   Genes: Paraclostridium_bifermentans_MGYG_HGUT_00024__.RAST.CDS.142

8. 13-methyl-tetra-decanoyl-ACP[acyl-carrier-protein] transferase (IPDCOATA), EC 2.3.1.180
   13-methyl-tetra-decanoyl-ACP + CoA ⇌ acyl carrier protein + fa3coa,Iso-C15:0 CoA Isopentadecanoyl-CoA  (cytoplasm)
   Genes: Paraclostridium_bifermentans_MGYG_HGUT_00024__.RAST.CDS.142

9. 12-methyl-tridecanoyl-ACP[acyl-carrier-protein] transferase (ITDCOATA), EC 2.3.1.180
   12-methyl-tridecanoyl-ACP + CoA ⇌ acyl carrier protein + fa1coa,Iso-C14:0 CoA Isotetradecanoyl-CoA  (cytoplasm)
   Genes: Paraclostridium_bifermentans_MGYG_HGUT_00024__.RAST.CDS.142

10. 3-methylbutanoyl-CoA[acyl-carrier-protein] transferase (IVCOATA), EC 2.3.1.180
   acyl carrier protein + Isovaleryl-CoA ⇌ 3-methylbutanoyl-ACP,isovaleryl-ACP + CoA  (cytoplasm)
   Genes: Paraclostridium_bifermentans_MGYG_HGUT_00024__.RAST.CDS.142

11. hexadecanoyl-ACP[acyl-carrier-protein] transferase (PMTCOATA), EC 2.3.1.180
   CoA + Palmitoyl-ACP (n-C16:0ACP) ⇌ acyl carrier protein + Palmitoyl-CoA (n-C16:0CoA)  (cytoplasm)
   Genes: Paraclostridium_bifermentans_MGYG_HGUT_00024__.RAST.CDS.142

12. stearyl-ACP[acyl-carrier-protein] transferase (STCOATA), EC 2.3.1.180
   CoA + Octadecanoyl-ACP (n-C18:0ACP) ⇌ acyl carrier protein + Stearoyl-CoA (n-C18:0CoA)  (cytoplasm)
   Genes: Paraclostridium_bifermentans_MGYG_HGUT_00024__.RAST.CDS.142

13. tetradecanoyl-ACP[acyl-carrier-protein] transferase (TDCOATA), EC 2.3.1.180
   CoA + Myristoyl-ACP (n-C14:0ACP) ⇌ acyl carrier protein + Tetradecanoyl-CoA (n-C14:0CoA)  (cytoplasm)
   Genes: Paraclostridium_bifermentans_MGYG_HGUT_00024__.RAST.CDS.142

14. myristoyl-1-acylglycerol-3-phosphate O-acyltransferase (ACOAAGPAT140), EC 2.3.1.51
   1-tetradecanoyl-sn-glycerol 3-phosphate + Tetradecanoyl-CoA (n-C14:0CoA) → CoA + 1,2-ditetradecanoyl-sn-glycerol 3-phosphate  (cytoplasm)
   Genes: Paraclostridium_bifermentans_MGYG_HGUT_00024__.RAST.CDS.1134 or Paraclostridium_bifermentans_MGYG_HGUT_00024__.RAST.CDS.1095

15. CDP-diacylglycerol synthetase (n-C14:0) (DASYN140), EC 2.7.7.41
   CTP + H+ + 1,2-ditetradecanoyl-sn-glycerol 3-phosphate → CDP-1,2-ditetradecanoylglycerol + Diphosphate  (cytoplasm)
   Genes: Paraclostridium_bifermentans_MGYG_HGUT_00024__.RAST.CDS.459

16. Phosphatidylglycerol synthase (n-C14:0) (PGSA140), EC 2.7.8.5
   CDP-1,2-ditetradecanoylglycerol + Glycerol 3-phosphate → CMP + H+ + Phosphatidylglycerophosphate (ditetradecanoyl, n-C14:0)  (cytoplasm)
   Genes: Paraclostridium_bifermentans_MGYG_HGUT_00024__.RAST.CDS.1833 or Paraclostridium_bifermentans_MGYG_HGUT_00024__.RAST.CDS.445

17. stearoyl-1-acylglycerol-3-phosphate O-acyltransferase (ACOAAGPAT180), EC 2.3.1.51
   1-octadecanoyl-sn-glycerol 3-phosphate + Stearoyl-CoA (n-C18:0CoA) → CoA + 1,2-dioctadecanoyl-sn-glycerol 3-phosphate  (cytoplasm)
   Genes: Paraclostridium_bifermentans_MGYG_HGUT_00024__.RAST.CDS.1095 or Paraclostridium_bifermentans_MGYG_HGUT_00024__.RAST.CDS.1134

18. CDP-diacylglycerol synthetase (n-C18:0) (DASYN180), EC 2.7.7.41
   CTP + H+ + 1,2-dioctadecanoyl-sn-glycerol 3-phosphate → CDP-1,2-dioctadecanoylglycerol + Diphosphate  (cytoplasm)
   Genes: Paraclostridium_bifermentans_MGYG_HGUT_00024__.RAST.CDS.459

19. Phosphatidylglycerol synthase (n-C18:0) (PGSA180), EC 2.7.8.5
   CDP-1,2-dioctadecanoylglycerol + Glycerol 3-phosphate → CMP + H+ + Phosphatidylglycerophosphate (dioctadecanoyl, n-C18:0)  (cytoplasm)
   Genes: Paraclostridium_bifermentans_MGYG_HGUT_00024__.RAST.CDS.1833 or Paraclostridium_bifermentans_MGYG_HGUT_00024__.RAST.CDS.445

20. phosphatidylglycerol phosphate phosphatase (n-C18:0) (PGPP180), EC 3.1.3.27
   H2O + Phosphatidylglycerophosphate (dioctadecanoyl, n-C18:0) → Phosphatidylglycerol (dioctadecanoyl, n-C18:0) + phosphate  (cytoplasm)

21. stearoyl-cardiolipin synthase (CLPNS180), EC 2.7.8.-
   2 Phosphatidylglycerol (dioctadecanoyl, n-C18:0) ⇌ cardiolipin (tetraoctadecanoyl, n-C18:0) + Glycerol  (cytoplasm)
   Genes: Paraclostridium_bifermentans_MGYG_HGUT_00024__.RAST.CDS.2633 or Paraclostridium_bifermentans_MGYG_HGUT_00024__.RAST.CDS.2410

22. myristoyl-cardiolipin synthase (CLPNS140), EC 2.7.8.-
   2 Phosphatidylglycerol (ditetradecanoyl, n-C14:0) ⇌ cardiolipin (tetratetradecanoyl, n-C14:0) + Glycerol  (cytoplasm)
   Genes: Paraclostridium_bifermentans_MGYG_HGUT_00024__.RAST.CDS.2633 or Paraclostridium_bifermentans_MGYG_HGUT_00024__.RAST.CDS.2410

23. palmitoyl-cardiolipin synthase (CLPNS160), EC 2.7.8.-
   2 Phosphatidylglycerol (dihexadecanoyl, n-C16:0) ⇌ cardiolipin (tetrahexadecanoyl, n-C16:0) + Glycerol  (cytoplasm)
   Genes: Paraclostridium_bifermentans_MGYG_HGUT_00024__.RAST.CDS.2633 or Paraclostridium_bifermentans_MGYG_HGUT_00024__.RAST.CDS.2410

24. anteisopentadecanoyl-cardiolipin synthase (CLPNSAI15), EC 2.7.8.-
   2 Phosphatidylglycerol (12-methyl-tetradecanoyl, anteiso-C15) ⇌ cardiolipin (12-methyl-tetradecanoyl, anteiso-C15) + Glycerol  (cytoplasm)
   Genes: Paraclostridium_bifermentans_MGYG_HGUT_00024__.RAST.CDS.2410 or Paraclostridium_bifermentans_MGYG_HGUT_00024__.RAST.CDS.2633

25. anteisoheptadecanoyl-cardiolipin synthase (CLPNSAI17), EC 2.7.8.-
   2 Phosphatidylglycerol (14-methyl-hexadecanoyl, anteiso-C17) ⇌ cardiolipin (14-methyl-hexadecanoyl, anteiso-C17) + Glycerol  (cytoplasm)
   Genes: Paraclostridium_bifermentans_MGYG_HGUT_00024__.RAST.CDS.2410 or Paraclostridium_bifermentans_MGYG_HGUT_00024__.RAST.CDS.2633

26. isotetradecanoyl-cardiolipin synthase (CLPNSI14), EC 2.7.8.-
   2 Phosphatidylglycerol (12-methyltridecanoyl, iso-C14) ⇌ cardiolipin (12-methyl-tridecanoyl, iso-C14) + Glycerol  (cytoplasm)
   Genes: Paraclostridium_bifermentans_MGYG_HGUT_00024__.RAST.CDS.2410 or Paraclostridium_bifermentans_MGYG_HGUT_00024__.RAST.CDS.2633

27. isopentadecanoyl-cardiolipin synthase (CLPNSI15), EC 2.7.8.-
   2 Phosphatidylglycerol (13-methyltetradecanoyl, iso-C15) ⇌ cardiolipin (13-methyl-tetradecanoyl, iso-C15) + Glycerol  (cytoplasm)
   Genes: Paraclostridium_bifermentans_MGYG_HGUT_00024__.RAST.CDS.2410 or Paraclostridium_bifermentans_MGYG_HGUT_00024__.RAST.CDS.2633

28. isohexadecanoyl-cardiolipin synthase (CLPNSI16), EC 2.7.8.-
   2 Phosphatidylglycerol (14-methylpentadecanoyl, iso-C16) ⇌ cardiolipin (14-methyl-pentadecanoyl, iso-C16) + Glycerol  (cytoplasm)
   Genes: Paraclostridium_bifermentans_MGYG_HGUT_00024__.RAST.CDS.2410 or Paraclostridium_bifermentans_MGYG_HGUT_00024__.RAST.CDS.2633

29. isoheptadecanoyl-cardiolipin synthase (CLPNSI17), EC 2.7.8.-
   2 Phosphatidylglycerol (15-methyl-hexadecanoyl, iso-C17) ⇌ cardiolipin (15-methyl-hexadecanoyl, iso-C17) + Glycerol  (cytoplasm)
   Genes: Paraclostridium_bifermentans_MGYG_HGUT_00024__.RAST.CDS.2633 or Paraclostridium_bifermentans_MGYG_HGUT_00024__.RAST.CDS.2410

30. Glycerol dehydrogenase (GLYCDx), EC 1.1.1.6
   Glycerol + NAD+ → glycerone + H+ + NADH  (cytoplasm)
   Genes: Paraclostridium_bifermentans_MGYG_HGUT_00024__.RAST.CDS.3037

31. dihydroxyacetone kinase (DHAK), EC 2.7.1.29
   ATP + glycerone → ADP + Dihydroxyacetone phosphate + H+  (cytoplasm)
   Genes: Paraclostridium_bifermentans_MGYG_HGUT_00024__.RAST.CDS.3038

32. Glycerol-3-Phosphate Dehydrogenase (NAD) (G3PD1), EC 1.1.1.94
   Glycerol 3-phosphate + NAD+ ⇌ Dihydroxyacetone phosphate + H+ + NADH  (cytoplasm)
   Genes: Paraclostridium_bifermentans_MGYG_HGUT_00024__.RAST.CDS.88

33. Glycerol Kinase (GLYK), EC 2.7.1.30
   ATP + Glycerol → ADP + Glycerol 3-phosphate + H+  (cytoplasm)
   Genes: Paraclostridium_bifermentans_MGYG_HGUT_00024__.RAST.CDS.427 or Paraclostridium_bifermentans_MGYG_HGUT_00024__.RAST.CDS.2181

34. glycerol-3-phosphate acyltransferase (C12:0) (G3PAT120), EC 2.3.1.15
   Dodecanoyl-ACP (n-C12:0ACP) + Glycerol 3-phosphate → 1-acyl-sn-glycerol 3-phosphate(2-) + acyl carrier protein  (cytoplasm)
   Genes: Paraclostridium_bifermentans_MGYG_HGUT_00024__.RAST.CDS.87 and Paraclostridium_bifermentans_MGYG_HGUT_00024__.RAST.CDS.139

35. 1-tetradecanoyl-sn-glycerol 3-phosphate O-acyltransferase (n-C12:0) (AGPAT120), EC 2.3.1.51
   1-acyl-sn-glycerol 3-phosphate(2-) + Dodecanoyl-ACP (n-C12:0ACP) → acyl carrier protein + 1,2-didodecanoyl-sn-glycerol 3-phosphate  (cytoplasm)
   Genes: Paraclostridium_bifermentans_MGYG_HGUT_00024__.RAST.CDS.1134 or Paraclostridium_bifermentans_MGYG_HGUT_00024__.RAST.CDS.1095

36. CDP-diacylglycerol synthetase (n-C12:0) (DASYN120), EC 2.7.7.41
   CTP + H+ + 1,2-didodecanoyl-sn-glycerol 3-phosphate → CDP-1,2-didodecanoylglycerol + Diphosphate  (cytoplasm)
   Genes: Paraclostridium_bifermentans_MGYG_HGUT_00024__.RAST.CDS.459

37. Phosphatidylglycerol synthase (n-C12:0) (PGSA120), EC 2.7.8.5
   CDP-1,2-didodecanoylglycerol + Glycerol 3-phosphate → CMP + H+ + Phosphatidylglycerophosphate (didodecanoyl, n-C12:0)  (cytoplasm)
   Genes: Paraclostridium_bifermentans_MGYG_HGUT_00024__.RAST.CDS.1833 or Paraclostridium_bifermentans_MGYG_HGUT_00024__.RAST.CDS.445

38. Lysophospholipase L1 (2-acylglycerophosphotidate, n-C12:0) (LPLIPAL1A120), EC 3.1.1.5
   1-acyl-sn-glycerol 3-phosphate(2-) + H2O → laurate + Glycerol 3-phosphate + H+  (cytoplasm)
   Genes: Paraclostridium_bifermentans_MGYG_HGUT_00024__.RAST.CDS.954

39. glycerol-3-phosphate acyltransferase (C14:0) (G3PAT140), EC 2.3.1.15
   Glycerol 3-phosphate + Myristoyl-ACP (n-C14:0ACP) → 1-tetradecanoyl-sn-glycerol 3-phosphate + acyl carrier protein  (cytoplasm)
   Genes: Paraclostridium_bifermentans_MGYG_HGUT_00024__.RAST.CDS.87 and Paraclostridium_bifermentans_MGYG_HGUT_00024__.RAST.CDS.139

40. 1-tetradecanoyl-sn-glycerol 3-phosphate O-acyltransferase (n-C14:0) (AGPAT140), EC 2.3.1.51
   1-tetradecanoyl-sn-glycerol 3-phosphate + Myristoyl-ACP (n-C14:0ACP) → acyl carrier protein + 1,2-ditetradecanoyl-sn-glycerol 3-phosphate  (cytoplasm)
   Genes: Paraclostridium_bifermentans_MGYG_HGUT_00024__.RAST.CDS.1095 or Paraclostridium_bifermentans_MGYG_HGUT_00024__.RAST.CDS.1134

41. Lysophospholipase L1 (2-acylglycerophosphotidate, n-C14:0) (LPLIPAL1A140), EC 3.1.1.5
   1-tetradecanoyl-sn-glycerol 3-phosphate + H2O → Glycerol 3-phosphate + H+ + tetradecanoate (n-C14:0)  (cytoplasm)
   Genes: Paraclostridium_bifermentans_MGYG_HGUT_00024__.RAST.CDS.954

42. glycerol-3-phosphate acyltransferase (C14:1) (G3PAT141), EC 2.3.1.15
   Glycerol 3-phosphate + cis-tetradec-7-enoyl-[acyl-carrier protein] (n-C14:1) → 1-tetradec-7-enoyl-sn-glycerol 3-phosphate + acyl carrier protein  (cytoplasm)
   Genes: Paraclostridium_bifermentans_MGYG_HGUT_00024__.RAST.CDS.87 and Paraclostridium_bifermentans_MGYG_HGUT_00024__.RAST.CDS.139

43. 1-tetradec-7-enoyl-sn-glycerol 3-phosphate O-acyltransferase (n-C14:1) (AGPAT141), EC 2.3.1.51
   1-tetradec-7-enoyl-sn-glycerol 3-phosphate + cis-tetradec-7-enoyl-[acyl-carrier protein] (n-C14:1) → acyl carrier protein + 1,2-ditetradec-7-enoyl-sn-glycerol 3-phosphate  (cytoplasm)
   Genes: Paraclostridium_bifermentans_MGYG_HGUT_00024__.RAST.CDS.1134 or Paraclostridium_bifermentans_MGYG_HGUT_00024__.RAST.CDS.1095

44. CDP-diacylglycerol synthetase (n-C14:1) (DASYN141), EC 2.7.7.41
   CTP + H+ + 1,2-ditetradec-7-enoyl-sn-glycerol 3-phosphate → CDP-1,2-ditetradec-7-enoylglycerol + Diphosphate  (cytoplasm)
   Genes: Paraclostridium_bifermentans_MGYG_HGUT_00024__.RAST.CDS.459

45. Phosphatidylglycerol synthase (n-C14:1) (PGSA141), EC 2.7.8.5
   CDP-1,2-ditetradec-7-enoylglycerol + Glycerol 3-phosphate → CMP + H+ + Phosphatidylglycerophosphate (ditetradec-7-enoyl, n-C14:1)  (cytoplasm)
   Genes: Paraclostridium_bifermentans_MGYG_HGUT_00024__.RAST.CDS.445 or Paraclostridium_bifermentans_MGYG_HGUT_00024__.RAST.CDS.1833

46. Lysophospholipase L1 (2-acylglycerophosphotidate, n-C14:1) (LPLIPAL1A141), EC 3.1.1.5
   1-tetradec-7-enoyl-sn-glycerol 3-phosphate + H2O → Glycerol 3-phosphate + H+ + tetradecenoate (n-C14:1)  (cytoplasm)
   Genes: Paraclostridium_bifermentans_MGYG_HGUT_00024__.RAST.CDS.954

47. glycerol-3-phosphate acyltransferase (C16:0) (G3PAT160), EC 2.3.1.15
   Glycerol 3-phosphate + Palmitoyl-ACP (n-C16:0ACP) → 1-hexadecanoyl-sn-glycerol 3-phosphate + acyl carrier protein  (cytoplasm)
   Genes: Paraclostridium_bifermentans_MGYG_HGUT_00024__.RAST.CDS.87 and Paraclostridium_bifermentans_MGYG_HGUT_00024__.RAST.CDS.139

48. palmitoyl-1-acylglycerol-3-phosphate O-acyltransferase (ACOAAGPAT160), EC 2.3.1.51
   1-hexadecanoyl-sn-glycerol 3-phosphate + Palmitoyl-CoA (n-C16:0CoA) → CoA + 1,2-dihexadecanoyl-sn-glycerol 3-phosphate  (cytoplasm)
   Genes: Paraclostridium_bifermentans_MGYG_HGUT_00024__.RAST.CDS.1134 or Paraclostridium_bifermentans_MGYG_HGUT_00024__.RAST.CDS.1095

49. CDP-diacylglycerol synthetase (n-C16:0) (DASYN160), EC 2.7.7.41
   CTP + H+ + 1,2-dihexadecanoyl-sn-glycerol 3-phosphate → CDP-1,2-dihexadecanoylglycerol + Diphosphate  (cytoplasm)
   Genes: Paraclostridium_bifermentans_MGYG_HGUT_00024__.RAST.CDS.459

50. Phosphatidylglycerol synthase (n-C16:0) (PGSA160), EC 2.7.8.5
   CDP-1,2-dihexadecanoylglycerol + Glycerol 3-phosphate → CMP + H+ + Phosphatidylglycerophosphate (dihexadecanoyl, n-C16:0)  (cytoplasm)
   Genes: Paraclostridium_bifermentans_MGYG_HGUT_00024__.RAST.CDS.445 or Paraclostridium_bifermentans_MGYG_HGUT_00024__.RAST.CDS.1833

51. 1-hexadecanoyl-sn-glycerol 3-phosphate O-acyltransferase (n-C16:0) (AGPAT160), EC 2.3.1.51
   1-hexadecanoyl-sn-glycerol 3-phosphate + Palmitoyl-ACP (n-C16:0ACP) → acyl carrier protein + 1,2-dihexadecanoyl-sn-glycerol 3-phosphate  (cytoplasm)
   Genes: Paraclostridium_bifermentans_MGYG_HGUT_00024__.RAST.CDS.1095 or Paraclostridium_bifermentans_MGYG_HGUT_00024__.RAST.CDS.1134

52. Lysophospholipase L1 (2-acylglycerophosphotidate, n-C16:0) (LPLIPAL1A160), EC 3.1.1.5
   1-hexadecanoyl-sn-glycerol 3-phosphate + H2O → Glycerol 3-phosphate + H+ + Hexadecanoate (n-C16:0)  (cytoplasm)
   Genes: Paraclostridium_bifermentans_MGYG_HGUT_00024__.RAST.CDS.954

53. glycerol-3-phosphate acyltransferase (C16:1) (G3PAT161), EC 2.3.1.15
   Glycerol 3-phosphate + cis-hexadec-9-enoyl-[acyl-carrier protein] (n-C16:1) → 1-hexadec-9-enoyl-sn-glycerol 3-phosphate + acyl carrier protein  (cytoplasm)
   Genes: Paraclostridium_bifermentans_MGYG_HGUT_00024__.RAST.CDS.139 and Paraclostridium_bifermentans_MGYG_HGUT_00024__.RAST.CDS.87

54. 1-hexadec-7-enoyl-sn-glycerol 3-phosphate O-acyltransferase (n-C16:1) (AGPAT161), EC 2.3.1.51
   1-hexadec-9-enoyl-sn-glycerol 3-phosphate + cis-hexadec-9-enoyl-[acyl-carrier protein] (n-C16:1) → acyl carrier protein + 1,2-dihexadec-9-enoyl-sn-glycerol 3-phosphate  (cytoplasm)
   Genes: Paraclostridium_bifermentans_MGYG_HGUT_00024__.RAST.CDS.1134 or Paraclostridium_bifermentans_MGYG_HGUT_00024__.RAST.CDS.1095

55. CDP-diacylglycerol synthetase (n-C16:1) (DASYN161), EC 2.7.7.41
   CTP + H+ + 1,2-dihexadec-9-enoyl-sn-glycerol 3-phosphate → CDP-1,2-dihexadec-9-enoylglycerol + Diphosphate  (cytoplasm)
   Genes: Paraclostridium_bifermentans_MGYG_HGUT_00024__.RAST.CDS.459

56. Phosphatidylglycerol synthase (n-C16:1) (PGSA161), EC 2.7.8.5
   CDP-1,2-dihexadec-9-enoylglycerol + Glycerol 3-phosphate → CMP + H+ + Phosphatidylglycerophosphate (dihexadec-9-enoyl, n-C16:1)  (cytoplasm)
   Genes: Paraclostridium_bifermentans_MGYG_HGUT_00024__.RAST.CDS.445 or Paraclostridium_bifermentans_MGYG_HGUT_00024__.RAST.CDS.1833

57. Lysophospholipase L1 (2-acylglycerophosphotidate, n-C16:1) (LPLIPAL1A161), EC 3.1.1.5
   1-hexadec-9-enoyl-sn-glycerol 3-phosphate + H2O → Glycerol 3-phosphate + H+ + Hexadecenoate (n-C16:1)  (cytoplasm)
   Genes: Paraclostridium_bifermentans_MGYG_HGUT_00024__.RAST.CDS.954

58. glycerol-3-phosphate acyltransferase (C18:0) (G3PAT180), EC 2.3.1.15
   Glycerol 3-phosphate + Octadecanoyl-ACP (n-C18:0ACP) → 1-octadecanoyl-sn-glycerol 3-phosphate + acyl carrier protein  (cytoplasm)
   Genes: Paraclostridium_bifermentans_MGYG_HGUT_00024__.RAST.CDS.87 and Paraclostridium_bifermentans_MGYG_HGUT_00024__.RAST.CDS.139

59. 1-octadecanoyl-sn-glycerol 3-phosphate O-acyltransferase (n-C18:0) (AGPAT180), EC 2.3.1.51
   1-octadecanoyl-sn-glycerol 3-phosphate + Octadecanoyl-ACP (n-C18:0ACP) → acyl carrier protein + 1,2-dioctadecanoyl-sn-glycerol 3-phosphate  (cytoplasm)
   Genes: Paraclostridium_bifermentans_MGYG_HGUT_00024__.RAST.CDS.1134 or Paraclostridium_bifermentans_MGYG_HGUT_00024__.RAST.CDS.1095

60. Lysophospholipase L1 (2-acylglycerophosphotidate, n-C18:0) (LPLIPAL1A180), EC 3.1.1.5
   1-octadecanoyl-sn-glycerol 3-phosphate + H2O → Glycerol 3-phosphate + H+ + octadecanoate (n-C18:0)  (cytoplasm)
   Genes: Paraclostridium_bifermentans_MGYG_HGUT_00024__.RAST.CDS.954

61. glycerol-3-phosphate acyltransferase (C18:1) (G3PAT181), EC 2.3.1.15
   Glycerol 3-phosphate + cis-octadec-11-enoyl-[acyl-carrier protein] (n-C18:1) → 1-octadec-11-enoyl-sn-glycerol 3-phosphate + acyl carrier protein  (cytoplasm)
   Genes: Paraclostridium_bifermentans_MGYG_HGUT_00024__.RAST.CDS.139 and Paraclostridium_bifermentans_MGYG_HGUT_00024__.RAST.CDS.87

62. 1-octadec-7-enoyl-sn-glycerol 3-phosphate O-acyltransferase (n-C18:1) (AGPAT181), EC 2.3.1.51
   1-octadec-11-enoyl-sn-glycerol 3-phosphate + cis-octadec-11-enoyl-[acyl-carrier protein] (n-C18:1) → acyl carrier protein + 1,2-dioctadec-11-enoyl-sn-glycerol 3-phosphate  (cytoplasm)
   Genes: Paraclostridium_bifermentans_MGYG_HGUT_00024__.RAST.CDS.1134 or Paraclostridium_bifermentans_MGYG_HGUT_00024__.RAST.CDS.1095

63. CDP-diacylglycerol synthetase (n-C18:1) (DASYN181), EC 2.7.7.41
   CTP + H+ + 1,2-dioctadec-11-enoyl-sn-glycerol 3-phosphate → CDP-1,2-dioctadec-11-enoylglycerol + Diphosphate  (cytoplasm)
   Genes: Paraclostridium_bifermentans_MGYG_HGUT_00024__.RAST.CDS.459

64. Phosphatidylglycerol synthase (n-C18:1) (PGSA181), EC 2.7.8.5
   CDP-1,2-dioctadec-11-enoylglycerol + Glycerol 3-phosphate → CMP + H+ + Phosphatidylglycerophosphate (dioctadec-11-enoyl, n-C18:1)  (cytoplasm)
   Genes: Paraclostridium_bifermentans_MGYG_HGUT_00024__.RAST.CDS.1833 or Paraclostridium_bifermentans_MGYG_HGUT_00024__.RAST.CDS.445

65. Lysophospholipase L1 (2-acylglycerophosphotidate, n-C18:1) (LPLIPAL1A181), EC 3.1.1.5
   1-octadec-11-enoyl-sn-glycerol 3-phosphate + H2O → Glycerol 3-phosphate + H+ + octadecenoate (n-C18:1)  (cytoplasm)
   Genes: Paraclostridium_bifermentans_MGYG_HGUT_00024__.RAST.CDS.954

66. anteisopentadecanoyl-glycerol-3-phosphate O-acyltransferase (G3PATAI15), EC 2.3.1.15
   fa4coa,Anteiso-C15:0 CoA Anteisopentadecanoyl-CoA + Glycerol 3-phosphate + H+ → 1-anteisopentadecanoyl-sn-glycerol 3-phosphate (12-methyl-tetradecanoyl, anteiso-C15) + CoA  (cytoplasm)
   Genes: Paraclostridium_bifermentans_MGYG_HGUT_00024__.RAST.CDS.139 and Paraclostridium_bifermentans_MGYG_HGUT_00024__.RAST.CDS.87

67. anteisopentadecanoyl-1-acylglycerol-3-phosphate O-acyltransferase (ACOAAGPATAI15), EC 2.3.1.51
   1-anteisopentadecanoyl-sn-glycerol 3-phosphate (12-methyl-tetradecanoyl, anteiso-C15) + fa4coa,Anteiso-C15:0 CoA Anteisopentadecanoyl-CoA → CoA + H+ + 1,2-dianteisopentadecanoyl-sn-glycerol 3-phosphate (12-methyl-tetradecanoyl, anteiso-C15)  (cytoplasm)
   Genes: Paraclostridium_bifermentans_MGYG_HGUT_00024__.RAST.CDS.1134 or Paraclostridium_bifermentans_MGYG_HGUT_00024__.RAST.CDS.1095

68. anteisopentadecanoyl-phosphatidate cytidylyltransferase (DASYNAI15), EC 2.7.7.41
   CTP + H+ + 1,2-dianteisopentadecanoyl-sn-glycerol 3-phosphate (12-methyl-tetradecanoyl, anteiso-C15) → CDP-1,2-dianteisopentadecanoylglycerol (12-methyl-tetradecanoyl, anteiso-C15) + Diphosphate  (cytoplasm)
   Genes: Paraclostridium_bifermentans_MGYG_HGUT_00024__.RAST.CDS.459

69. anteisopentadecanoyl-CDPdiacylglycerolsn-glycerol-3-phosphate 3-phosphatidyltransferase (PGSAAI15), EC 2.7.8.5
   CDP-1,2-dianteisopentadecanoylglycerol (12-methyl-tetradecanoyl, anteiso-C15) + Glycerol 3-phosphate → CMP + H+ + Phosphatidylglycerophosphate (12-methyl-tetradecanoyl, anteiso-C15)  (cytoplasm)
   Genes: Paraclostridium_bifermentans_MGYG_HGUT_00024__.RAST.CDS.445 or Paraclostridium_bifermentans_MGYG_HGUT_00024__.RAST.CDS.1833

70. anteisoheptadecanoyl-glycerol-3-phosphate O-acyltransferase (G3PATAI17), EC 2.3.1.15
   fa12coa,Anteiso-C17:0 CoA Anteisoheptadecanoyl-CoA + Glycerol 3-phosphate → 1-anteisoheptadecanoyl-sn-glycerol 3-phosphate (14-methyl-hexadecanoyl, anteiso-C17) + CoA  (cytoplasm)
   Genes: Paraclostridium_bifermentans_MGYG_HGUT_00024__.RAST.CDS.139 and Paraclostridium_bifermentans_MGYG_HGUT_00024__.RAST.CDS.87

71. anteisoheptadecanoyl-1-acylglycerol-3-phosphate O-acyltransferase (ACOAAGPATAI17), EC 2.3.1.51
   1-anteisoheptadecanoyl-sn-glycerol 3-phosphate (14-methyl-hexadecanoyl, anteiso-C17) + fa12coa,Anteiso-C17:0 CoA Anteisoheptadecanoyl-CoA → CoA + 1,2-dianteisoheptadecanoyl-sn-glycerol 3-phosphate (14-methyl-hexadecanoyl, anteiso-C17)  (cytoplasm)
   Genes: Paraclostridium_bifermentans_MGYG_HGUT_00024__.RAST.CDS.1095 or Paraclostridium_bifermentans_MGYG_HGUT_00024__.RAST.CDS.1134

72. anteisoheptadecanoyl-phosphatidate cytidylyltransferase (DASYNAI17), EC 2.7.7.41
   CTP + H+ + 1,2-dianteisoheptadecanoyl-sn-glycerol 3-phosphate (14-methyl-hexadecanoyl, anteiso-C17) → CDP-1,2-dianteisoheptadecanoylglycerol (14-methyl-hexadecanoyl, anteiso-C17) + Diphosphate  (cytoplasm)
   Genes: Paraclostridium_bifermentans_MGYG_HGUT_00024__.RAST.CDS.459

73. anteisoheptadecanoyl-CDPdiacylglycerolsn-glycerol-3-phosphate 3-phosphatidyltransferase (PGSAAI17), EC 2.7.8.5
   CDP-1,2-dianteisoheptadecanoylglycerol (14-methyl-hexadecanoyl, anteiso-C17) + Glycerol 3-phosphate → CMP + H+ + Phosphatidylglycerophosphate (14-methyl-hexadecanoyl, anteiso-C17)  (cytoplasm)
   Genes: Paraclostridium_bifermentans_MGYG_HGUT_00024__.RAST.CDS.445 or Paraclostridium_bifermentans_MGYG_HGUT_00024__.RAST.CDS.1833

74. anteisoheptadecanoyl-Phosphatidylglycerophosphate phosphohydrolase (PGPPAI17), EC 3.1.3.27
   H2O + Phosphatidylglycerophosphate (14-methyl-hexadecanoyl, anteiso-C17) → Phosphatidylglycerol (14-methyl-hexadecanoyl, anteiso-C17) + phosphate  (cytoplasm)

75. anteisoheptadecanoyl-CDPdiacylglycerol-serine O-phosphatidyltransferase (PSSAAI17), EC 2.7.8.8
   CDP-1,2-dianteisoheptadecanoylglycerol (14-methyl-hexadecanoyl, anteiso-C17) + L-serine → CMP + H+ + Phosphatidylserine (14-methyl-hexadecanoyl, anteiso-C17)  (cytoplasm)